Pathway: forkhead class A signaling pathway
Species: Mus musculus
Database: Rat Genome Database Pathway Ontology annotations
Description: The signaling pathway mediated by the FoxA subgroup of forkhead family of transcription factors plays important roles in development and in modulating steroid hormone signaling. Three FoxA genes carry out overlapping yet distinct functions. FOXA1 appears to modulate steroid receptor activity in breast and prostate cancer.
Identifier: PW:0000958
Parent terms: is a forkhead signaling pathway
Evidence codes: ISO sequence orthology

Genes annotated directly: ISO from PID (82):
- Abcc8 (ATP-binding cassette, sub-family C member 8)
- Acadm (acyl-Coenzyme A dehydrogenase, medium chain)
- Acadvl (acyl-Coenzyme A dehydrogenase, very long chain)
- Afp (alpha fetoprotein)
- Akt1 (Akt serine/threonine kinase 1)
- Alas1 (aminolevulinic acid synthase 1)
- Alb (albumin)
- Aldob (aldolase B, fructose-bisphosphate)
- Ap1b1 (adaptor protein complex AP-1, beta 1 subunit)
- Apoa1 (apolipoprotein A-I)
- Apob (apolipoprotein B)
- Ar (androgen receptor)
- Atp5pf (ATP synthase peripheral stalk subunit F6)
- Bdh1 (3-hydroxybutyrate dehydrogenase, type 1)
- Brca1 (breast cancer 1, early onset)
- C4bp-ps1 (complement component 4 binding protein, pseudogene 1)
- Cdkn1b (cyclin dependent kinase inhibitor 1B)
- Cebpa (CCAAT/enhancer binding protein alpha)
- Cebpb (CCAAT/enhancer binding protein beta)
- Cebpd (CCAAT/enhancer binding protein delta)
- Col18a1 (collagen, type XVIII, alpha 1)
- Cpt1a (carnitine palmitoyltransferase 1a, liver)
- Cpt1b (carnitine palmitoyltransferase 1b, muscle)
- Cpt1c (carnitine palmitoyltransferase 1c)
- Creb1 (cAMP responsive element binding protein 1)
- Crebbp (CREB binding protein)
- Cyp2c50 (cytochrome P450, family 2, subfamily c, polypeptide 50)
- Cyp2c52-ps (cytochrome P450, family 2, subfamily c, polypeptide 52, pseudogene)
- Dlk1 (delta like non-canonical Notch ligand 1)
- Dscam (DS cell adhesion molecule)
- Ep300 (E1A binding protein p300)
- Esr1 (estrogen receptor 1 (alpha))
- F2 (coagulation factor II)
- Fos (Fos proto-oncogene, AP-1 transcription factor subunit)
- Foxa1 (forkhead box A1)
- Foxa2 (forkhead box A2)
- Foxa3 (forkhead box A3)
- Foxf1 (forkhead box F1)
- G6pc1 (glucose-6-phosphatase catalytic subunit 1)
- Gcg (glucagon)
- Gck (glucokinase)
- Hadh (hydroxyacyl-Coenzyme A dehydrogenase)
- Hmgcs1 (3-hydroxy-3-methylglutaryl-Coenzyme A synthase 1)
- Hnf1a (HNF1 homeobox A)
- Hnf1b (HNF1 homeobox B)
- Hnf4a (hepatic nuclear factor 4, alpha)
- Igfbp1 (insulin-like growth factor binding protein 1)
- Ins2 (insulin II)
- Jun (Jun proto-oncogene, AP-1 transcription factor subunit)
- Kcnj11 (potassium inwardly rectifying channel, subfamily J, member 11)
- Klk1b27 (kallikrein 1-related peptidase b27)
- Ncoa3 (nuclear receptor coactivator 3)
- Ndufv3 (NADH:ubiquinone oxidoreductase core subunit V3)
- Nf1 (neurofibromin 1)
- Nfia (nuclear factor I/A)
- Nfib (nuclear factor I/B)
- Nfic (nuclear factor I/C)
- Nkx2-1 (NK2 homeobox 1)
- Nkx3-1 (NK3 homeobox 1)
- Nr2f2 (nuclear receptor subfamily 2, group F, member 2)
- Nr3c1 (nuclear receptor subfamily 3, group C, member 1)
- Nrip1 (nuclear receptor interacting protein 1)
- Pck1 (phosphoenolpyruvate carboxykinase 1, cytosolic)
- Pdx1 (pancreatic and duodenal homeobox 1)
- Pisd (phosphatidylserine decarboxylase)
- Pklr (pyruvate kinase liver and red blood cell)
- Pou2f1 (POU domain, class 2, transcription factor 1)
- Prdm15 (PR domain containing 15)
- Scgb1a1 (secretoglobin, family 1A, member 1)
- Sftpa1 (surfactant associated protein A1)
- Sftpd (surfactant associated protein D)
- Shh (sonic hedgehog signaling molecule)
- Slc2a2 (solute carrier family 2 (facilitated glucose transporter), member 2)
- Sod1 (superoxide dismutase 1, soluble)
- Sp1 (trans-acting transcription factor 1)
- Tat (tyrosine aminotransferase)
- Tff1 (trefoil factor 1)
- Tfrc (transferrin receptor)
- Ttr (transthyretin)
- Ucp2 (uncoupling protein 2 (mitochondrial, proton carrier))
- Vtn (vitronectin)
- Xbp1 (X-box binding protein 1)
